Protein homeostasis > proteolysis > serine-type peptidase activities > S9-class plastidial glutamyl peptidase (CGEP)
Trifolium pratense, MapMan bin assignment (PLAZA 5.0)

Identifier: 19.4.2.10
Parent bin: Protein homeostasis > proteolysis > serine-type peptidase activities

Genes assigned to this bin (2):
- TPR.G4093
- TPR.G4133
